LPS lipid A biosynthesis in Planktothrix rubescens CCAP 1459/22

Class: Bacterial outer membrane biogenesis. Proteins placed by automatic annotation (unreviewed entries).

Member: UDP-N-acetylglucosamine diphosphorylase (EC 2.7.7.23); glucosamine-1-phosphate N-acetyltransferase (EC 2.3.1.157). Genes: glmU (PLAN_70386, A0A6J7ZQ04)
  N-acetyl-alpha-D-glucosamine 1-phosphate + UTP + H(+) = UDP-N-acetyl-alpha-D-glucosamine + diphosphate [RHEA:13509]
  alpha-D-glucosamine 1-phosphate + acetyl-CoA = N-acetyl-alpha-D-glucosamine 1-phosphate + CoA + H(+) [RHEA:13725]
Member: UDP-3-O-(3-hydroxymyristoyl)glucosamine N-acyltransferase (EC 2.3.1.191). Genes: lpxD (PLAN_150064, A0A6J7ZID1)
  a UDP-3-O-[(3R)-3-hydroxyacyl]-alpha-D-glucosamine + a (3R)-hydroxyacyl-[ACP] = a UDP-2-N,3-O-bis[(3R)-3-hydroxyacyl]-alpha-D-glucosamine + holo-[ACP] + H(+) [RHEA:53836]
